Organism: Lactuca sativa
Source: LettuceCyc enzyme list, placed on PMN pathways by enzyme name (computationally predicted pathway/genome database)

Steps:
1. S-adenosyl-L-methionine + 5-amino-1-(5-phospho-β-D-ribosyl)imidazole => 4-amino-2-methyl-5-(phosphooxymethyl)pyrimidine + 5'-deoxyadenosine + L-methionine + formate + carbon monoxide + 3 H+ (EC 4.1.99.17)
   enzyme: phosphomethylpyrimidine synthase, encoded by LSAT_1_V5_GN_5_158421
2. 4-amino-2-methyl-5-(phosphooxymethyl)pyrimidine + ATP => 4-amino-2-methyl-5-(diphosphooxymethyl)pyrimidine + ADP (EC 2.7.4.7)
   enzyme: phosphomethylpyrimidine kinase, encoded by LSAT_1_V5_GN_7_79100
3. glycine + a [protein]-L-cysteine + NAD+ => 2-carboxylate-4-methyl-5-beta-(ethyl adenosine 5-diphosphate) thiazole + nicotinamide + a [protein]-2-aminoprop-2-enoate + 3 H2O + 2 H+ (EC 2.4.2.60)
4. 2-carboxylate-4-methyl-5-beta-(ethyl adenosine 5-diphosphate) thiazole + H2O => AMP + 4-methyl-5-(2-phosphooxyethyl)thiazole + CO2 + H+
5. 4-methyl-5-(2-phosphooxyethyl)thiazole + 4-amino-2-methyl-5-(diphosphooxymethyl)pyrimidine + H+ => thiamine phosphate + diphosphate (EC 2.5.1.3)
   enzyme: thiamine phosphate synthase, encoded by LSAT_1_V5_GN_2_2740, LSAT_1_V5_GN_7_79100
6. thiamine phosphate + H2O => thiamine + phosphate (EC 3.1.3.100)
   no enzyme is linked to this step in the database
7. thiamine + ATP => H+ + thiamine diphosphate + AMP (EC 2.7.6.2)
   enzyme: thiamine pyrophosphokinase, encoded by LSAT_1_V5_GN_9_901, LSAT_1_V5_GN_8_94740

Genes (5): LSAT_1_V5_GN_5_158421, LSAT_1_V5_GN_7_79100, LSAT_1_V5_GN_2_2740, LSAT_1_V5_GN_9_901, LSAT_1_V5_GN_8_94740

Pathway name: superpathway of thiamine diphosphate biosynthesis III (eukaryotes)

Identifier: THISYNARA-PWY
Synonyms: vitamin B1 biosynthesis IV (eukaryotes); thiamine diphosphate biosynthesis (plants)
Pathway class: Thiamine Biosynthesis
Sub-pathways: thiamine diphosphate biosynthesis IV (eukaryotes); 4-amino-2-methyl-5-diphosphomethylpyrimidine biosynthesis
Evidence in the reference record: computational

Summary (from the reference record of this pathway):
General Background Thiamine diphosphate, also known as vitamin B1, is known to play a fundamental role in energy metabolism. It is an essential cofactor for a variety of enzymes such as transketolase, pyruvate dehydrogenase, pyruvate decarboxylase, and α-ketoglutarate dehydrogenase [PMID 15326535]. Its discovery followed from the original early research on the anti-beriberi factor found in rice bran. Beriberi, a neurological disease, was particularly prevalent in Asia, where the refining of rice resulted in the removal of the thiamine-containing husk. Thiamine is synthesized de novo by microorganisms, plants and some lower eukaryotes (e.g. Plasmodium), but not by higher eukaryotes, which must obtain it through their diet. About This Pathway The thiamine biosynthesis pathway illustrated here has been most extensively studied in the yeast Saccharomyces cerevisiae and the plant Arabidopsis thaliana col. Thiamine phosphate is formed by the coupling of two moieties, the pyrimidine 4-amino-2-methyl-5-(diphosphomethyl)pyrimidine and the thiazole 4-methyl-5-(2-phosphooxyethyl)thiazole, which are produced by two different pathways. In eukaryotes thiamine phosphate is first dephosphorylated intothiamine, which is diphosphorylated to thiamine diphosphate, the activive form of thiamine. The occurrence of thiamine triphosphate in plants has also been demonstrated; however the physiological function of that compound remains to be shown [PMID 12943234]. While many of the enzymes involved in eukaryotic thiamine biosynthesis have been identified, most of the enzymes have not been extensively characterized at a biochemical level. Moreover, several steps in the pathway require further clarification. For example, the source of the sulfur in thiazole has not been identified, and the gene encoding the putative TMP phosphatase has not been discovered. The subcellular compartmentalization of thiamine biosynthesis is also a subject of on-going investigation. The Arabidopsis proteins TH1, ThiC, and TH1 all localize to the chloroplasts [PMID 18048325, 18332905, 17174261, 11575719], but THI1 can also localize to the mitochondria [PMID 11575719]. The downstream TPK1 and TPK2 enzymes are both cytosolic in Arabidopsis [PMID 17611796], suggesting that intermediates in the vitamin B1 biosynthesis pathway may need to be transported out of organelles for thiamine diphosphate synthesis to be completed. In addition, because TPP is used as a cofactor for enzymes present in different organelles, TPP transporters likely exist as well [PMID 17611796].
